1,4-dihydroxy-2-naphthoate biosynthesis in Shewanella algae

Class: Quinol/quinone metabolism. Proteins placed by automatic annotation (unreviewed entries).

Sub-pathway: 1,4-dihydroxy-2-naphthoate from chorismate
Step 1 of 7: isochorismate synthase (EC 5.4.4.2). Genes: menF (NCTC10738_01509, A0A2T3H2H1)
  chorismate = isochorismate [RHEA:18985]
Step 2 of 7: 2-succinyl-5-enolpyruvyl-6-hydroxy-3-cyclohexene-1-carboxylic-acid synthase (EC 2.2.1.9). Genes: menD (NCTC10738_01406, A0A379ZCT5)
  isochorismate + 2-oxoglutarate + H(+) = 5-enolpyruvoyl-6-hydroxy-2-succinyl-cyclohex-3-ene-1-carboxylate + CO2 [RHEA:25593]
Step 3 of 7: 2-succinyl-6-hydroxy-2,4-cyclohexadiene-1-carboxylate synthase (EC 4.2.99.20). Genes: menH (NCTC10738_01407, A0A379ZC57)
  5-enolpyruvoyl-6-hydroxy-2-succinyl-cyclohex-3-ene-1-carboxylate = (1R,6R)-6-hydroxy-2-succinyl-cyclohexa-2,4-diene-1-carboxylate + pyruvate [RHEA:25597]
Step 6 of 7: 1,4-dihydroxy-2-naphthoyl-CoA synthase (EC 4.1.3.36). Genes: menB_2 (NCTC10738_01643, A0A1S2TR35)
  2-succinylbenzoyl-CoA + H(+) = 1,4-dihydroxy-2-naphthoyl-CoA + H2O [RHEA:26562]
